Gut microbiome atlas model msp_1266: Butanoate metabolism
Organism: [Acidiphilium] sp. CAG:727 (metagenomic species pangenome msp_1266)
7 reactions.
The model file names no subsystems; reactions are grouped by the subsystem or pathway that their identifiers have in BiGG, VMH, KEGG or MetaCyc, so a group may be only a fragment of its pathway.

1. butyraldehyde:NAD+ oxidoreductase (CoA-acetylating) (rxn00869), EC 1.2.1.10, 1.2.1.57
   NAD + CoA + Butanal -> NADH + H+ + Butyryl-CoA  (cytosol)

2. 4-Hydroxybutanoate:NAD+ oxidoreductase (rxn01201), EC 1.1.1.61
   NADH + H+ + 4-Oxobutanoate -> NAD + 4-Hydroxybutanoate  (cytosol)

3. acetyl-CoA: 4-hydroxybutanoate CoA transferase (rxn03641), EC 2.8.3.-
   Acetyl-CoA + 4-Hydroxybutanoate <-> Acetate + 4-Hydroxybutyryl-CoA  (cytosol)

4. 4-hydroxybutyryl-CoA dehydratase (rxn03642), EC 4.2.1.120
   4-Hydroxybutyryl-CoA <-> H2O + 3-Butenoyl-CoA  (cytosol)

5. Vinylacetyl-CoA delta3-delta2-isomerase (rxn02171), EC 5.3.3.3
   3-Butenoyl-CoA <-> Crotonyl-CoA  (cytosol)

6. (R,R)-Butane-2,3-diol:NAD+ oxidoreductase (rxn02112), EC 1.1.1.4
   NAD + BDOH <-> NADH + H+ + ACTN  (cytosol)

7. (S,S)-Butane-2,3-diol:NAD+ oxidoreductase (rxn01686), EC 1.1.1.76
   NADH + H+ + ACTN -> NAD + (S,S)-2,3-Butanediol  (cytosol)